Pathway: Taurine and hypotaurine metabolism - Hoeflea sp. IMCC20628
KEGG pathway hoe00430
Organism: Hoeflea sp. IMCC20628 (Prokaryotes > Bacteria > Alphaproteobacteria > Hoeflea)
Derived from the reference map by orthology, which does not show that the pathway is active here.
Class: Metabolism > Metabolism of other amino acids

[Phosphate acetyltransferase-acetate kinase pathway, acetyl-CoA => acetate (module M00579, complete in this genome)]
(1) Acetyl-CoA <=> Acetyl phosphate. Acetyl-CoA + Orthophosphate <=> CoA + Acetyl phosphate (R00230, EC 2.3.1.8). Catalysed by phosphate acetyltransferase: IMCC20628_01313.
(2) Acetyl phosphate <=> Acetate. ATP + Acetate <=> ADP + Acetyl phosphate (R00315, EC 2.7.2.1). Catalysed by acetate kinase: IMCC20628_00272.

[Further reactions]
Sulfoacetaldehyde => Acetyl phosphate + Sulfite. Sulfoacetaldehyde + Orthophosphate <=> Acetyl phosphate + Sulfite (R05651, EC 2.3.3.15). Catalysed by sulfoacetaldehyde acetyltransferase: IMCC20628_04176.
L-Glutamate => 2-Oxoglutarate. L-Glutamate + NAD+ + H2O <=> 2-Oxoglutarate + Ammonia + NADH + H+ (R00243, EC 1.4.1.2). Catalysed by glutamate dehydrogenase: IMCC20628_04251.
Taurine => 5-L-Glutamyl-taurine. (5-L-Glutamyl)-peptide + Taurine <=> Peptide + 5-L-Glutamyl-taurine (R01687, EC 2.3.2.2). Catalysed by gamma-glutamyltranspeptidase / glutathione hydrolase: IMCC20628_00908.
Taurine + Pyruvate <=> Sulfoacetaldehyde + L-Alanine (R05652, EC 2.6.1.77). Catalysed by taurine-pyruvate aminotransferase: IMCC20628_04174.
L-Alanine <=> Pyruvate. L-Alanine + NAD+ + H2O <=> Pyruvate + Ammonia + NADH + H+ (R00396, EC 1.4.1.1). Catalysed by alanine dehydrogenase: IMCC20628_01737.

[Compounds on the reference map, across all species]
Pyruvate; Acetyl-CoA; L-Glutamate; 2-Oxoglutarate; Acetate; L-Alanine; Acetaldehyde; Sulfite; L-Cysteine; Acetyl phosphate; Taurine; L-Cysteate; Hypotaurine; Sulfoacetaldehyde; 3-Sulfino-L-alanine; Cysteamine; Taurocyamine; N-Phosphotaurocyamine; Taurocholate; 2-Hydroxyethanesulfonate; 5-L-Glutamyl-taurine; Aminoacetaldehyde; Sulfoacetate; Sulfoacetyl-CoA

[Modules complete in this genome]
Phosphate acetyltransferase-acetate kinase pathway, acetyl-CoA => acetate (M00579)

[Related pathways]
Cysteine and methionine metabolism; Cyanoamino acid metabolism; Glutathione metabolism; Pyruvate metabolism; Sulfur metabolism
